Pathway: Butanoate metabolism - Aeromicrobium erythreum
KEGG pathway aer00650
Organism: Aeromicrobium erythreum (Prokaryotes > Bacteria > Actinomycetota > Aeromicrobium)
Projected from a reference pathway through KEGG orthologs, so not all of it need apply to this organism.
Class: Metabolism > Carbohydrate metabolism

GABA (gamma-Aminobutyrate) shunt (module M00027, partly present):
Step 1: L-Glutamate => 4-Aminobutanoate. Reaction R00261. No gene is listed for this step.
Step 2: 4-Aminobutanoate <=> Succinate semialdehyde. 4-Aminobutanoate + 2-Oxoglutarate <=> Succinate semialdehyde + L-Glutamate (R01648, EC 2.6.1.19). Catalysed by 4-aminobutyrate aminotransferase / (S)-3-amino-2-methylpropionate transaminase / 5-aminovalerate transaminase: AERYTH_03430.
Step 3: Succinate semialdehyde => Succinate. Succinate semialdehyde + NAD+ + H2O <=> Succinate + NADH + H+ (R00713, EC 1.2.1.16). Catalysed by succinate-semialdehyde dehydrogenase / glutarate-semialdehyde dehydrogenase: gabD2 (AERYTH_02480), AERYTH_03420, AERYTH_03470, AERYTH_17030. Alternatively: Succinate semialdehyde + NADP+ + H2O <=> Succinate + NADPH + H+ (R00714, EC 1.2.1.16, 1.2.1.79). Catalysed by succinate-semialdehyde dehydrogenase / glutarate-semialdehyde dehydrogenase: gabD2, AERYTH_03420, AERYTH_03470, AERYTH_17030.

Further reactions:
Acetyl-CoA <=> Acetoacetyl-CoA. 2 Acetyl-CoA <=> CoA + Acetoacetyl-CoA (R00238, EC 2.3.1.9). Catalysed by acetyl-CoA C-acetyltransferase: AERYTH_16695, AERYTH_02005, AERYTH_04320, AERYTH_06820, AERYTH_09525.
(S)-3-Hydroxy-3-methylglutaryl-CoA => Acetoacetate + Acetyl-CoA. (S)-3-Hydroxy-3-methylglutaryl-CoA <=> Acetyl-CoA + Acetoacetate (R01360, EC 4.1.3.4). Catalysed by hydroxymethylglutaryl-CoA lyase: AERYTH_16290.
Acetoacetate => Acetoacetyl-CoA. ATP + Acetoacetate + CoA <=> AMP + Diphosphate + Acetoacetyl-CoA (R01357, EC 6.2.1.16). Catalysed by acetoacetyl-CoA synthetase: AERYTH_01575.
Succinate <=> Fumarate. Quinone + Succinate <=> Hydroquinone + Fumarate (R02164, EC 1.3.5.1). Catalysed by succinate dehydrogenase flavoprotein subunit: sdhA (AERYTH_04040); succinate dehydrogenase iron-sulfur subunit: AERYTH_04045; succinate dehydrogenase cytochrome b subunit: AERYTH_04035.
Pyruvate => (S)-2-Acetolactate. (S)-2-Acetolactate + CO2 <=> 2 Pyruvate (R00226, EC 2.2.1.6). Catalysed by acetolactate synthase I/II/III large subunit: AERYTH_07040; acetolactate synthase I/III small subunit: AERYTH_07045.
Diacetyl => (S)-Acetoin. Diacetyl + NADH + H+ <=> (S)-Acetoin + NAD+ (R09078, EC 1.1.1.304). Catalysed by meso-butanediol dehydrogenase / (S,S)-butanediol dehydrogenase / diacetyl reductase: AERYTH_14565.
(S)-Acetoin <=> (S,S)-Butane-2,3-diol. (S,S)-Butane-2,3-diol + NAD+ <=> (S)-Acetoin + NADH + H+ (R03707, EC 1.1.1.76). Catalysed by meso-butanediol dehydrogenase / (S,S)-butanediol dehydrogenase / diacetyl reductase: AERYTH_14565.
Crotonoyl-CoA <=> (S)-3-Hydroxybutanoyl-CoA. (S)-3-Hydroxybutanoyl-CoA <=> Crotonoyl-CoA + H2O (R03026, EC 4.2.1.17). Catalysed by enoyl-CoA hydratase: AERYTH_00690, AERYTH_06860; 3-hydroxyacyl-CoA dehydrogenase / enoyl-CoA hydratase / 3-hydroxybutyryl-CoA epimerase: AERYTH_16690.
(S)-3-Hydroxybutanoyl-CoA <=> Acetoacetyl-CoA. (S)-3-Hydroxybutanoyl-CoA + NAD+ <=> Acetoacetyl-CoA + NADH + H+ (R01975, EC 1.1.1.35). Catalysed by 3-hydroxyacyl-CoA dehydrogenase / enoyl-CoA hydratase / 3-hydroxybutyryl-CoA epimerase: AERYTH_16690.
(S)-3-Hydroxybutanoyl-CoA <=> Acetoacetyl-CoA. (S)-3-Hydroxybutanoyl-CoA + NADP+ <=> Acetoacetyl-CoA + NADPH + H+ (R01976, EC 1.1.1.157). Catalysed by 3-hydroxybutyryl-CoA dehydrogenase: AERYTH_01170, AERYTH_06780.
(S)-3-Hydroxybutanoyl-CoA <=> (R)-3-Hydroxybutanoyl-CoA (R03276, EC 5.1.2.3). Catalysed by 3-hydroxyacyl-CoA dehydrogenase / enoyl-CoA hydratase / 3-hydroxybutyryl-CoA epimerase: AERYTH_16690.
Crotonoyl-CoA => Butanoyl-CoA. Butanoyl-CoA + NADP+ <=> Crotonoyl-CoA + NADPH + H+ (R09738, EC 1.3.1.86). Catalysed by crotonyl-CoA reductase: AERYTH_06800.
(R)-3-Hydroxybutanoyl-CoA <=> Poly-beta-hydroxybutyrate. n (R)-3-Hydroxybutanoyl-CoA <=> Poly-beta-hydroxybutyrate + n CoA (R04254, EC 2.3.1.304). Catalysed by poly[(R)-3-hydroxyalkanoate] polymerase subunit PhaC: AERYTH_03765.
meso-2,3-Butanediol <=> (R)-Acetoin. meso-2,3-Butanediol + NAD+ <=> (R)-Acetoin + NADH + H+ (R10505, EC 1.1.1.-). Catalysed by meso-butanediol dehydrogenase / (S,S)-butanediol dehydrogenase / diacetyl reductase: AERYTH_14565.
